A KEGG organism pathway
Organism: Leclercia pneumoniae (Prokaryotes > Bacteria > Enterobacteria > Leclercia)
The steps and any description are KEGG's general ones. This genome's genes are matched to them by orthology.
Only part of this genome's gene assignments is listed here.

Reactions
- Cyclohexane-1-carboxylate => trans-4-Hydroxycyclohexanecarboxylate. Cyclohexane-1-carboxylate + 2 Reduced ferredoxin + Oxygen + 2 H+ <=> trans-4-Hydroxycyclohexanecarboxylate + 2 Oxidized ferredoxin + H2O (R13327, EC 1.14.15.40). Catalysed by ferredoxin, 2Fe-2S: fdx (KQ929_05110).
- 2-Hydroxymuconate <=> gamma-Oxalocrotonate (R03966, EC 5.3.2.6). Catalysed by 4-oxalocrotonate tautomerase: pptA (KQ929_10240).
- 3-Oxoadipyl-CoA => Succinyl-CoA + Acetyl-CoA. Succinyl-CoA + Acetyl-CoA <=> CoA + 3-Oxoadipyl-CoA (R00829, EC 2.3.1.16). Catalysed by acetyl-CoA acyltransferase: fadA (KQ929_00460), fadI (KQ929_05760).
- 3-Hydroxypimeloyl-CoA => 3-Oxopimeloyl-CoA. 3-Hydroxypimeloyl-CoA + NAD+ <=> 3-Oxopimeloyl-CoA + NADH + H+ (R05305, EC 1.1.1.35). Catalysed by 3-hydroxyacyl-CoA dehydrogenase / enoyl-CoA hydratase / 3-hydroxybutyryl-CoA epimerase: fadJ (KQ929_05765); 3-hydroxyacyl-CoA dehydrogenase / enoyl-CoA hydratase / 3-hydroxybutyryl-CoA epimerase / enoyl-CoA isomerase: fadB (KQ929_00465).
- 3-Oxopimeloyl-CoA => Glutaryl-CoA. 3-Oxopimeloyl-CoA + CoA <=> Glutaryl-CoA + Acetyl-CoA (R05586, EC 2.3.1.16). Catalysed by acetyl-CoA acyltransferase: fadA, fadI.
- Crotonoyl-CoA => (S)-3-Hydroxybutanoyl-CoA. (S)-3-Hydroxybutanoyl-CoA <=> Crotonoyl-CoA + H2O (R03026, EC 4.2.1.17). Catalysed by enoyl-CoA hydratase: KQ929_09225; 3-hydroxyacyl-CoA dehydrogenase / enoyl-CoA hydratase / 3-hydroxybutyryl-CoA epimerase: fadJ; 3-hydroxyacyl-CoA dehydrogenase / enoyl-CoA hydratase / 3-hydroxybutyryl-CoA epimerase / enoyl-CoA isomerase: fadB.
- (S)-3-Hydroxybutanoyl-CoA => Acetoacetyl-CoA. (S)-3-Hydroxybutanoyl-CoA + NADP+ <=> Acetoacetyl-CoA + NADPH + H+ (R01976, EC 1.1.1.157). Catalysed by 3-hydroxybutyryl-CoA dehydrogenase: paaC (KQ929_09235).
- Acetoacetyl-CoA => Acetyl-CoA. 2 Acetyl-CoA <=> CoA + Acetoacetyl-CoA (R00238, EC 2.3.1.16, 2.3.1.9). Catalysed by acetyl-CoA C-acetyltransferase: KQ929_03595; acetyl-CoA acyltransferase: fadA, fadI.

Name of this pathway: Benzoate degradation - Leclercia pneumoniae
KEGG pathway lpnu00362
Class: Metabolism > Xenobiotics biodegradation and metabolism
